IMP biosynthesis via de novo pathway in Paenibacillus swuensis

Class: Purine metabolism. Proteins placed by automatic annotation (unreviewed entries).

Sub-pathway: IMP from 5-formamido-1-(5-phospho-D-ribosyl)imidazole-4-carboxamide
Step 1 of 1: IMP cyclohydrolase (EC 3.5.4.10); phosphoribosylaminoimidazolecarboxamide formyltransferase (EC 2.1.2.3). Genes: purH (SY83_02475, A0A172TEQ7)
  IMP + H2O = 5-formamido-1-(5-phospho-D-ribosyl)imidazole-4-carboxamide [RHEA:18445]
  (6R)-10-formyltetrahydrofolate + 5-amino-1-(5-phospho-beta-D-ribosyl)imidazole-4-carboxamide = 5-formamido-1-(5-phospho-D-ribosyl)imidazole-4-carboxamide + (6S)-5,6,7,8-tetrahydrofolate [RHEA:22192]

Sub-pathway: N(1)-(5-phospho-D-ribosyl)glycinamide from 5-phospho-alpha-D-ribose 1-diphosphate
Step 1 of 2: amidophosphoribosyltransferase (EC 2.4.2.14). Genes: purF (SY83_02490, A0A172TNN1)
  5-phospho-beta-D-ribosylamine + L-glutamate + diphosphate = 5-phospho-alpha-D-ribose 1-diphosphate + L-glutamine + H2O [RHEA:14905]
Step 2 of 2: phosphoribosylamine--glycine ligase (EC 6.3.4.13). Genes: purD (SY83_02470, A0A172TEL5)
  5-phospho-beta-D-ribosylamine + glycine + ATP = N(1)-(5-phospho-beta-D-ribosyl)glycinamide + ADP + phosphate + H(+) [RHEA:17453]

Sub-pathway: N(2)-formyl-N(1)-(5-phospho-D-ribosyl)glycinamide from N(1)-(5-phospho-D-ribosyl)glycinamide (10-formyl THF route)
Step 1 of 1: phosphoribosylglycinamide formyltransferase 1 (EC 2.1.2.2). Genes: purN (SY83_02480, A0A172TEA9)
  N(1)-(5-phospho-beta-D-ribosyl)glycinamide + (6R)-10-formyltetrahydrofolate = N(2)-formyl-N(1)-(5-phospho-beta-D-ribosyl)glycinamide + (6S)-5,6,7,8-tetrahydrofolate + H(+) [RHEA:15053]

Sub-pathway: N(2)-formyl-N(1)-(5-phospho-D-ribosyl)glycinamide from N(1)-(5-phospho-D-ribosyl)glycinamide (formate route)
Step 1 of 1: phosphoribosylglycinamide formyltransferase 2 (EC 6.3.1.21). Genes: purT (SY83_07895, A0A172TGL7)
  N(1)-(5-phospho-beta-D-ribosyl)glycinamide + formate + ATP = N(2)-formyl-N(1)-(5-phospho-beta-D-ribosyl)glycinamide + ADP + phosphate + H(+) [RHEA:24829]

Sub-pathway: 5-amino-1-(5-phospho-D-ribosyl)imidazole from N(2)-formyl-N(1)-(5-phospho-D-ribosyl)glycinamide
Step 1 of 2: phosphoribosylformylglycinamidine synthase (EC 6.3.5.3). Genes: purL (SY83_02495, A0A172TEE3), purS (SY83_02505, A0A172TEJ9)
  N(2)-formyl-N(1)-(5-phospho-beta-D-ribosyl)glycinamide + L-glutamine + ATP + H2O = 2-formamido-N(1)-(5-O-phospho-beta-D-ribosyl)acetamidine + L-glutamate + ADP + phosphate + H(+) [RHEA:17129]
Step 1 of 2: phosphoribosylformylglycinamidine synthase (EC 6.3.5.3); glutaminase (EC 3.5.1.2). Genes: purQ (SY83_02500, A0A172TEB6)
  N(2)-formyl-N(1)-(5-phospho-beta-D-ribosyl)glycinamide + L-glutamine + ATP + H2O = 2-formamido-N(1)-(5-O-phospho-beta-D-ribosyl)acetamidine + L-glutamate + ADP + phosphate + H(+) [RHEA:17129]
  L-glutamine + H2O = L-glutamate + NH4(+) [RHEA:15889]
Step 2 of 2: phosphoribosylformylglycinamidine cyclo-ligase (EC 6.3.3.1). Genes: purM (SY83_02485, A0A172TEA2)
  2-formamido-N(1)-(5-O-phospho-beta-D-ribosyl)acetamidine + ATP = 5-amino-1-(5-phospho-beta-D-ribosyl)imidazole + ADP + phosphate + H(+) [RHEA:23032]

Sub-pathway: 5-amino-1-(5-phospho-D-ribosyl)imidazole-4-carboxylate from 5-amino-1-(5-phospho-D-ribosyl)imidazole (N5-CAIR route)
Step 1 of 2: 5-(carboxyamino)imidazole ribonucleotide synthase (EC 6.3.4.18). Genes: purK (SY83_02520, A0A172TNW7)
  5-amino-1-(5-phospho-beta-D-ribosyl)imidazole + hydrogencarbonate + ATP = 5-carboxyamino-1-(5-phospho-D-ribosyl)imidazole + ADP + phosphate + 2 H(+) [RHEA:19317]
Step 2 of 2: 5-(carboxyamino)imidazole ribonucleotide mutase (EC 5.4.99.18). Genes: purE (SY83_02525, A0A172TE99)
  5-carboxyamino-1-(5-phospho-D-ribosyl)imidazole + H(+) = 5-amino-1-(5-phospho-D-ribosyl)imidazole-4-carboxylate [RHEA:13193]

Sub-pathway: 5-amino-1-(5-phospho-D-ribosyl)imidazole-4-carboxamide from 5-amino-1-(5-phospho-D-ribosyl)imidazole-4-carboxylate
Step 1 of 2: phosphoribosylaminoimidazolesuccinocarboxamide synthase (EC 6.3.2.6). Genes: purC (SY83_02510, A0A172TF20)
  5-amino-1-(5-phospho-D-ribosyl)imidazole-4-carboxylate + L-aspartate + ATP = (2S)-2-[5-amino-1-(5-phospho-beta-D-ribosyl)imidazole-4-carboxamido]succinate + ADP + phosphate + 2 H(+) [RHEA:22628]
Step 2 of 2: adenylosuccinate lyase (EC 4.3.2.2). Genes: SY83_02515 (A0A172TEQ1)
  N(6)-(1,2-dicarboxyethyl)-AMP = fumarate + AMP [RHEA:16853]
  (2S)-2-[5-amino-1-(5-phospho-beta-D-ribosyl)imidazole-4-carboxamido]succinate = 5-amino-1-(5-phospho-beta-D-ribosyl)imidazole-4-carboxamide + fumarate [RHEA:23920]

Sub-pathway: formate from 10-formyl-5,6,7,8-tetrahydrofolate
Step 1 of 1: formyltetrahydrofolate deformylase (EC 3.5.1.10). Genes: purU (SY83_08740, A0A172TH33)
  (6R)-10-formyltetrahydrofolate + H2O = (6S)-5,6,7,8-tetrahydrofolate + formate + H(+) [RHEA:19833]
